MapMan bin: Carbohydrate metabolism > nucleotide sugar biosynthesis > GDP-L-fucose biosynthesis > salvage biosynthesis > bifunctional L-fucokinase and GDP-L-fucose pyrophosphorylase
Species: Cucumis sativus
Database: MapMan bin assignment (MapMan store resource 536)
Identifier: 3.13.2.2.1
Parent bin: Carbohydrate metabolism > nucleotide sugar biosynthesis > GDP-L-fucose biosynthesis > salvage biosynthesis

Genes assigned to this bin (1):
- csav3_3g007870
